# Nicotinate and nicotinamide metabolism - Dermabacter hominis
KEGG pathway dhm00760
Organism: Dermabacter hominis (Prokaryotes > Bacteria > Actinomycetota > Dermabacter)
Derived from the reference map by orthology, which does not show that the pathway is active here.
Class: Metabolism > Metabolism of cofactors and vitamins

Reactions
  Nicotinate D-ribonucleotide <=> Deamino-NAD+. ATP + Nicotinate D-ribonucleotide <=> Diphosphate + Deamino-NAD+ (R03005, EC 2.7.7.18). Catalysed by nicotinate-nucleotide adenylyltransferase: nadD (CYJ49_010200).
  Deamino-NAD+ => NAD+. ATP + Deamino-NAD+ + Ammonia <=> AMP + Diphosphate + NAD+ (R00189, EC 6.3.1.5). Catalysed by NAD+ synthase: nadE (CYJ49_006245).
  Nicotinate D-ribonucleotide <=> Nicotinate. Nicotinate D-ribonucleotide + Diphosphate + ADP + Orthophosphate <=> Nicotinate + 5-Phospho-alpha-D-ribose 1-diphosphate + ATP + H2O + H+ (R01724, EC 6.3.4.21). Catalysed by nicotinate phosphoribosyltransferase: CYJ49_009355.
  Nicotinate D-ribonucleoside <=> Nicotinate. Nicotinate D-ribonucleoside + Orthophosphate <=> Nicotinate + alpha-D-Ribose 1-phosphate + H+ (R02295, EC 2.4.2.1). Catalysed by purine-nucleoside phosphorylase: CYJ49_008985; purine-nucleoside phosphorylase: deoD (CYJ49_001975).
  Deamino-NAD+ => Nicotinate D-ribonucleotide. Deamino-NAD+ + H2O <=> AMP + Nicotinate D-ribonucleotide (R03004, EC 3.6.1.22). Catalysed by NAD+ diphosphatase: nudC (CYJ49_002465).
  NAD+ => Nicotinamide D-ribonucleotide. NAD+ + H2O <=> AMP + Nicotinamide D-ribonucleotide (R00103, EC 3.6.1.22). Catalysed by NAD+ diphosphatase: nudC.
  Nicotinamide D-ribonucleotide <=> NAD+. ATP + Nicotinamide D-ribonucleotide <=> Diphosphate + NAD+ (R00137, EC 2.7.7.18). Catalysed by nicotinate-nucleotide adenylyltransferase: nadD.
  NAD+ => NADP+. ATP + NAD+ <=> ADP + NADP+ (R00104, EC 2.7.1.23). Catalysed by NAD+ kinase: CYJ49_001505.
  NAD+ => Nicotinamide. NAD+ + Histone N6-acetyl-L-lysine + H2O <=> Nicotinamide + Histone-L-lysine + O-Acetyl-ADP-ribose + H+ (R10633, EC 2.3.1.286). Catalysed by NAD-dependent protein deacetylase/lipoamidase: CYJ49_002020.
  NAD+ => Nicotinamide. NAD+ + Protein N6-acetyl-L-lysine + H2O <=> Nicotinamide + Protein lysine + O-Acetyl-ADP-ribose + H+ (R10634, EC 2.3.1.286). Catalysed by NAD-dependent protein deacetylase/lipoamidase: CYJ49_002020.
  NAD+ <=> NADP+. NADPH + NAD+ + H+ <=> NADP+ + NADH + H+ (R13176, EC 7.1.1.1). Catalysed by proton-translocating NAD(P)+ transhydrogenase subunit alpha: CYJ49_003825; proton-translocating NAD(P)+ transhydrogenase subunit beta: pntB (CYJ49_003820).
  Nicotinamide D-ribonucleotide => Nicotinate D-ribonucleotide. Nicotinamide D-ribonucleotide + H2O <=> Nicotinate D-ribonucleotide + Ammonia (R02322, EC 3.5.1.42). Catalysed by nicotinamide-nucleotide amidase: CYJ49_008495.
  Nicotinamide-beta-riboside <=> Nicotinamide. Nicotinamide-beta-riboside + Orthophosphate <=> Nicotinamide + alpha-D-Ribose 1-phosphate (R02294, EC 2.4.2.1). Catalysed by purine-nucleoside phosphorylase: CYJ49_008985; purine-nucleoside phosphorylase: deoD.
